Target: Grk5
Organism: Rattus norvegicus (translated from human by orthology)
Evidence: text mining, prediction, high-throughput screens or automatic expansion of pathway diagrams; not curated as such by hand
Identifier: A6JIB2

Text-mined or predicted regulation:
1. Prkcb (Protein kinase C beta type) acts on Grk5 [NetworKIN; PMID 17570479]
2. Transcription factors without a cited paper, each regulates transcription of Grk5: A0A8I5ZMQ8 [ENCODE-proximal, HOCOMOCO, PAZAR, ReMap, DoRothEA confidence B]; A6IHU9, A6KC47, Egr1, Esr1, Fos, Foxa1, Foxp1, Gata2, Hnf4a, Mitf, Prdm14, Runx1, Spi1, Tfap2c, Tp53, Zfp263 [PAZAR, DoRothEA confidence D]; E2f4 [HOCOMOCO, JASPAR, PAZAR, DoRothEA confidence C]; Ebf1 [ARACNe-GTEx, ReMap, DoRothEA confidence C]; Ets1, Tal1 [ARACNe-GTEx, PAZAR, DoRothEA confidence D]; Myod1, Pax5 [ReMap, DoRothEA confidence D]; Nrf1 [HOCOMOCO, ReMap, DoRothEA confidence C]; Rad21 [ENCODE-proximal]